Organism: Cicer arietinum

Inferred computationally, by protein orthology, from the curated rice pathway; names of forms and residue numbers follow that pathway's proteins.

Steps in order:

Step 1: Mannokinase
Man + ATP → Man6P + ADP
Compartment: cytosol
Catalysed by: Ca_15047, mannokinase activity (EC 2.7.1.7)
Where:
  Man = D-mannopyranose
  Man6P = D-mannopyranose 6-phosphate(2-)
Leads to: step 2
Leads on, in another pathway, to: Conversion of M6P to M1P; Conversion of F6P to M6P

Step 2: mannose-6-phosphate->fructose-6-phosphate
Man6P → Fru(6)P
Compartment: cytosol
Where:
  Fru(6)P = beta-D-fructofuranose 6-phosphate(2-)
Follows, from another pathway: Conversion of G6P to F6P

Participating genes (1): Ca_15047

Pathway: Mannose degradation
Plant Reactome R-CAR-1119595; GO: mannose catabolic process (GO:0019309)

Parent pathway: Carbohydrate metabolism